Riboflavin metabolism - Pseudoalteromonas piscicida
KEGG pathway ppis00740
Organism: Pseudoalteromonas piscicida (Prokaryotes > Bacteria > other Gammaproteobacteria > Pseudoalteromonas)
The steps and any description are KEGG's general ones. This genome's genes are matched to them by orthology.
Class: Metabolism > Metabolism of cofactors and vitamins

[Riboflavin biosynthesis, plants and bacteria, GTP => riboflavin/FMN/FAD (module M00125, complete in this genome)]
Step 1: GTP => 2,5-Diamino-6-(5-phospho-D-ribosylamino)pyrimidin-4(3H)-one. GTP + 4 H2O <=> Formate + 2,5-Diamino-6-(5-phospho-D-ribosylamino)pyrimidin-4(3H)-one + 2 Orthophosphate (R00425, EC 3.5.4.25). Catalysed by GTP cyclohydrolase II: B1L02_03990; 3,4-dihydroxy 2-butanone 4-phosphate synthase / GTP cyclohydrolase II: ribB (B1L02_03565).
Step 2: 2,5-Diamino-6-(5-phospho-D-ribosylamino)pyrimidin-4(3H)-one => 5-Amino-6-(5'-phosphoribosylamino)uracil. 2,5-Diamino-6-(5-phospho-D-ribosylamino)pyrimidin-4(3H)-one + H2O <=> 5-Amino-6-(5'-phosphoribosylamino)uracil + Ammonia (R03459, EC 3.5.4.26). Catalysed by diaminohydroxyphosphoribosylaminopyrimidine deaminase / 5-amino-6-(5-phosphoribosylamino)uracil reductase: ribD (B1L02_03555).
Step 3: 5-Amino-6-(5'-phosphoribosylamino)uracil => 5-Amino-6-(5'-phospho-D-ribitylamino)uracil. 5-Amino-6-(5'-phospho-D-ribitylamino)uracil + NADP+ <=> 5-Amino-6-(5'-phosphoribosylamino)uracil + NADPH + H+ (R03458, EC 1.1.1.193). Catalysed by diaminohydroxyphosphoribosylaminopyrimidine deaminase / 5-amino-6-(5-phosphoribosylamino)uracil reductase: ribD.
Step 4: 5-Amino-6-(5'-phospho-D-ribitylamino)uracil => 5-Amino-6-(1-D-ribitylamino)uracil. 5-Amino-6-(5'-phospho-D-ribitylamino)uracil + H2O <=> 5-Amino-6-(1-D-ribitylamino)uracil + Orthophosphate (R07280, EC 3.1.3.104). Catalysed by FMN hydrolase / 5-amino-6-(5-phospho-D-ribitylamino)uracil phosphatase: B1L02_00390.
Step 5: New starting compound: D-Ribulose 5-phosphate => L-3,4-Dihydroxybutan-2-one 4-phosphate. D-Ribulose 5-phosphate <=> L-3,4-Dihydroxybutan-2-one 4-phosphate + Formate (R07281, EC 4.1.99.12). Catalysed by 3,4-dihydroxy 2-butanone 4-phosphate synthase / GTP cyclohydrolase II: ribB.
Step 6: 5-Amino-6-(1-D-ribitylamino)uracil + L-3,4-Dihydroxybutan-2-one 4-phosphate => 6,7-Dimethyl-8-(D-ribityl)lumazine. 5-Amino-6-(1-D-ribitylamino)uracil + L-3,4-Dihydroxybutan-2-one 4-phosphate <=> 6,7-Dimethyl-8-(D-ribityl)lumazine + 2 H2O + Orthophosphate (R04457, EC 2.5.1.78). Catalysed by 6,7-dimethyl-8-ribityllumazine synthase: B1L02_03570.
Step 7: 6,7-Dimethyl-8-(D-ribityl)lumazine => Riboflavin. 2 6,7-Dimethyl-8-(D-ribityl)lumazine <=> Riboflavin + 5-Amino-6-(1-D-ribitylamino)uracil (R00066, EC 2.5.1.9). Catalysed by riboflavin synthase: B1L02_03560, B1L02_07410.
Step 8: Riboflavin => FMN. ATP + Riboflavin <=> ADP + FMN (R00549, EC 2.7.1.26). Catalysed by riboflavin kinase / FMN adenylyltransferase: ribF (B1L02_04790).
Step 9: FMN => FAD. ATP + FMN <=> Diphosphate + FAD (R00161, EC 2.7.7.2). Catalysed by riboflavin kinase / FMN adenylyltransferase: ribF.

[Further reactions]
- FMN => Riboflavin. FMN + H2O <=> Riboflavin + Orthophosphate (R00548, EC 3.1.3.102, 3.1.3.2). Catalysed by tartrate-resistant acid phosphatase type 5: B1L02_22805; FMN hydrolase / 5-amino-6-(5-phospho-D-ribitylamino)uracil phosphatase: B1L02_00390.
- Riboflavin => Reduced riboflavin. Reduced riboflavin + NADP+ <=> Riboflavin + NADPH + H+ (R05707, EC 1.5.1.41). Catalysed by NAD(P)H-flavin reductase: B1L02_00460.
- FMN => Reduced FMN. Reduced FMN + NAD+ <=> FMN + NADH + H+ (R05705, EC 1.5.1.41). Catalysed by NAD(P)H-flavin reductase: B1L02_00460.
- Dimethylallyl phosphate + Reduced FMN => Prenylated FMNH2. Dimethylallyl phosphate + Reduced FMN <=> Prenylated FMNH2 + Orthophosphate (R11225, EC 2.5.1.129). Catalysed by flavin prenyltransferase: B1L02_14340.
- Riboflavin => Reduced riboflavin. Reduced riboflavin + NAD+ <=> Riboflavin + NADH + H+ (R09750, EC 1.5.1.41). Catalysed by NAD(P)H-flavin reductase: B1L02_00460.
- Dimethylallyl diphosphate => Dimethylallyl phosphate. Dimethylallyl diphosphate + H2O <=> Dimethylallyl phosphate + Orthophosphate (R12896, EC 3.6.1.-). Catalysed by ADP-ribose diphosphatase: B1L02_13795.

[Modules complete in this genome]
- Riboflavin biosynthesis, plants and bacteria, GTP => riboflavin/FMN/FAD (M00125)
